A KEGG organism pathway
Organism: Legionella pneumophila Corby (Prokaryotes > Bacteria > other Gammaproteobacteria > Legionella)
The steps and any description are KEGG's general ones. This genome's genes are matched to them by orthology.

Reaction sequence 1 (genes listed for only part of it):
1. L-Leucine <=> 4-Methyl-2-oxopentanoate. Reaction R01090. No gene is listed for this step.
2. 4-Methyl-2-oxopentanoate + Enzyme N6-(lipoyl)lysine => [Dihydrolipoyllysine-residue (2-methylpropanoyl)transferase] S-(3-methylbutanoyl)dihydrolipoyllysine. 4-Methyl-2-oxopentanoate + Thiamin diphosphate <=> 3-Methyl-1-hydroxybutyl-ThPP + CO2 (R07601, EC 1.2.4.4). Catalysed by 2-oxoisovalerate dehydrogenase E1 component subunit alpha: odpA (LPC_0980); 2-oxoisovalerate dehydrogenase E1 component subunit beta: odpB (LPC_0981); 2-oxoisovalerate dehydrogenase E1 component: LPC_0566. Then: 3-Methyl-1-hydroxybutyl-ThPP + Enzyme N6-(lipoyl)lysine <=> [Dihydrolipoyllysine-residue (2-methylpropanoyl)transferase] S-(3-methylbutanoyl)dihydrolipoyllysine + Thiamin diphosphate (R07602, EC 1.2.4.4). Catalysed by 2-oxoisovalerate dehydrogenase E1 component subunit alpha: odpA; 2-oxoisovalerate dehydrogenase E1 component subunit beta: odpB; 2-oxoisovalerate dehydrogenase E1 component: LPC_0566.
3. [Dihydrolipoyllysine-residue (2-methylpropanoyl)transferase] S-(3-methylbutanoyl)dihydrolipoyllysine => 3-Methylbutanoyl-CoA + Enzyme N6-(dihydrolipoyl)lysine. 3-Methylbutanoyl-CoA + Enzyme N6-(dihydrolipoyl)lysine <=> CoA + [Dihydrolipoyllysine-residue (2-methylpropanoyl)transferase] S-(3-methylbutanoyl)dihydrolipoyllysine (R04097, EC 2.3.1.168). Catalysed by 2-oxoisovalerate dehydrogenase E2 component (dihydrolipoyl transacylase): odp2 (LPC_0982).
4. Enzyme N6-(dihydrolipoyl)lysine => Enzyme N6-(lipoyl)lysine. Enzyme N6-(dihydrolipoyl)lysine + NAD+ <=> Enzyme N6-(lipoyl)lysine + NADH + H+ (R07618, EC 1.8.1.4). Catalysed by dihydrolipoyl dehydrogenase: lpdA (LPC_0921).
5. From the product of step 3: 3-Methylbutanoyl-CoA => 3-Methylcrotonyl-CoA. 3-Methylbutanoyl-CoA + FAD <=> 3-Methylcrotonyl-CoA + FADH2 (R04095, EC 1.3.8.4). Catalysed by isovaleryl-CoA dehydrogenase: LPC_1268.
6. 3-Methylcrotonyl-CoA => 3-Methylglutaconyl-CoA. ATP + 3-Methylcrotonyl-CoA + HCO3- <=> ADP + Orthophosphate + 3-Methylglutaconyl-CoA (R04138, EC 6.4.1.4). Catalysed by 3-methylcrotonyl-CoA carboxylase alpha subunit: mccA (LPC_1273); 3-methylcrotonyl-CoA carboxylase beta subunit: mccB (LPC_1271).
7. 3-Methylglutaconyl-CoA <=> (S)-3-Hydroxy-3-methylglutaryl-CoA. (S)-3-Hydroxy-3-methylglutaryl-CoA <=> 3-Methylglutaconyl-CoA + H2O (R02085, EC 4.2.1.18). Catalysed by methylglutaconyl-CoA hydratase: LPC_1272.
8. (S)-3-Hydroxy-3-methylglutaryl-CoA => Acetoacetate. (S)-3-Hydroxy-3-methylglutaryl-CoA <=> Acetyl-CoA + Acetoacetate (R01360, EC 4.1.3.4). Catalysed by hydroxymethylglutaryl-CoA lyase: mvaB (LPC_1274).

Further reactions:
- L-Leucine <=> 4-Methyl-2-oxopentanoate. L-Leucine + H2O + NAD+ <=> 4-Methyl-2-oxopentanoate + Ammonia + NADH + H+ (R01088, EC 1.4.1.9). Catalysed by leucine dehydrogenase: LPC_1745.
- 3-Methyl-2-oxobutanoic acid + Thiamin diphosphate => 2-Methyl-1-hydroxypropyl-ThPP. 3-Methyl-2-oxobutanoic acid + Thiamin diphosphate <=> 2-Methyl-1-hydroxypropyl-ThPP + CO2 (R07599, EC 1.2.4.4). Catalysed by 2-oxoisovalerate dehydrogenase E1 component subunit alpha: odpA; 2-oxoisovalerate dehydrogenase E1 component subunit beta: odpB; 2-oxoisovalerate dehydrogenase E1 component: LPC_0566.
- 2-Methyl-1-hydroxypropyl-ThPP + Enzyme N6-(lipoyl)lysine <=> [Dihydrolipoyllysine-residue (2-methylpropanoyl)transferase] S-(2-methylpropanoyl)dihydrolipoyllysine + Thiamin diphosphate (R07600, EC 1.2.4.4). Catalysed by 2-oxoisovalerate dehydrogenase E1 component subunit alpha: odpA; 2-oxoisovalerate dehydrogenase E1 component subunit beta: odpB; 2-oxoisovalerate dehydrogenase E1 component: LPC_0566.
- (S)-3-Methyl-2-oxopentanoic acid + Thiamin diphosphate => 2-Methyl-1-hydroxybutyl-ThPP. (S)-3-Methyl-2-oxopentanoic acid + Thiamin diphosphate <=> 2-Methyl-1-hydroxybutyl-ThPP + CO2 (R07603, EC 1.2.4.4). Catalysed by 2-oxoisovalerate dehydrogenase E1 component subunit alpha: odpA; 2-oxoisovalerate dehydrogenase E1 component subunit beta: odpB; 2-oxoisovalerate dehydrogenase E1 component: LPC_0566.
- Enzyme N6-(lipoyl)lysine + 2-Methyl-1-hydroxybutyl-ThPP => [Dihydrolipoyllysine-residue (2-methylpropanoyl)transferase] S-(2-methylbutanoyl)dihydrolipoyllysine + Thiamin diphosphate. 2-Methyl-1-hydroxybutyl-ThPP + Enzyme N6-(lipoyl)lysine <=> [Dihydrolipoyllysine-residue (2-methylpropanoyl)transferase] S-(2-methylbutanoyl)dihydrolipoyllysine + Thiamin diphosphate (R07604, EC 1.2.4.4). Catalysed by 2-oxoisovalerate dehydrogenase E1 component subunit alpha: odpA; 2-oxoisovalerate dehydrogenase E1 component subunit beta: odpB; 2-oxoisovalerate dehydrogenase E1 component: LPC_0566.
- [Dihydrolipoyllysine-residue (2-methylpropanoyl)transferase] S-(2-methylbutanoyl)dihydrolipoyllysine => (S)-2-Methylbutanoyl-CoA + Enzyme N6-(dihydrolipoyl)lysine. (S)-2-Methylbutanoyl-CoA + Enzyme N6-(dihydrolipoyl)lysine <=> CoA + [Dihydrolipoyllysine-residue (2-methylpropanoyl)transferase] S-(2-methylbutanoyl)dihydrolipoyllysine (R03174, EC 2.3.1.168). Catalysed by 2-oxoisovalerate dehydrogenase E2 component (dihydrolipoyl transacylase): odp2.
- 2-Methylbut-2-enoyl-CoA => (2S,3S)-3-Hydroxy-2-methylbutanoyl-CoA. (2S,3S)-3-Hydroxy-2-methylbutanoyl-CoA <=> 2-Methylbut-2-enoyl-CoA + H2O (R04204, EC 4.2.1.17). Catalysed by 3-hydroxyacyl-CoA dehydrogenase / enoyl-CoA hydratase / 3-hydroxybutyryl-CoA epimerase: yfcX (LPC_1023).
- (2S,3S)-3-Hydroxy-2-methylbutanoyl-CoA <=> 2-Methylacetoacetyl-CoA. (2S,3S)-3-Hydroxy-2-methylbutanoyl-CoA + NAD+ <=> 2-Methylacetoacetyl-CoA + NADH + H+ (R04203, EC 1.1.1.35). Catalysed by 3-hydroxyacyl-CoA dehydrogenase / enoyl-CoA hydratase / 3-hydroxybutyryl-CoA epimerase: yfcX.
- 2-Methylacetoacetyl-CoA => Propanoyl-CoA + Acetyl-CoA. Propanoyl-CoA + Acetyl-CoA <=> CoA + 2-Methylacetoacetyl-CoA (R00927, EC 2.3.1.16). Catalysed by acetyl-CoA acyltransferase: fadA (LPC_0769).
- Acetyl-CoA <=> Acetoacetyl-CoA. 2 Acetyl-CoA <=> CoA + Acetoacetyl-CoA (R00238, EC 2.3.1.16, 2.3.1.9). Catalysed by acetyl-CoA C-acetyltransferase: LPC_1024, atoB (LPC_1269); acetyl-CoA acyltransferase: fadA.
- [Dihydrolipoyllysine-residue (2-methylpropanoyl)transferase] S-(2-methylpropanoyl)dihydrolipoyllysine => 2-Methylpropanoyl-CoA + Enzyme N6-(dihydrolipoyl)lysine. 2-Methylpropanoyl-CoA + Enzyme N6-(dihydrolipoyl)lysine <=> CoA + [Dihydrolipoyllysine-residue (2-methylpropanoyl)transferase] S-(2-methylpropanoyl)dihydrolipoyllysine (R02662, EC 2.3.1.168). Catalysed by 2-oxoisovalerate dehydrogenase E2 component (dihydrolipoyl transacylase): odp2.
- 2-Methylprop-2-enoyl-CoA => (S)-3-Hydroxyisobutyryl-CoA. 2-Methylprop-2-enoyl-CoA + H2O <=> (S)-3-Hydroxyisobutyryl-CoA (R04224, EC 4.2.1.17). Catalysed by 3-hydroxyacyl-CoA dehydrogenase / enoyl-CoA hydratase / 3-hydroxybutyryl-CoA epimerase: yfcX.
- (S)-3-Hydroxyisobutyrate <=> (S)-Methylmalonate semialdehyde. (S)-3-Hydroxyisobutyrate + NAD+ <=> (S)-Methylmalonate semialdehyde + NADH + H+ (R05066, EC 1.1.1.31). Catalysed by 3-hydroxyisobutyrate dehydrogenase: LPC_0148.
- 3-Methylcrotonyl-CoA <=> 3-Hydroxyisovaleryl-CoA. 3-Hydroxyisovaleryl-CoA <=> 3-Methylcrotonyl-CoA + H2O (R04137, EC 4.2.1.17). Catalysed by 3-hydroxyacyl-CoA dehydrogenase / enoyl-CoA hydratase / 3-hydroxybutyryl-CoA epimerase: yfcX.
- Acetoacetate => Acetoacetyl-CoA. ATP + Acetoacetate + CoA <=> AMP + Diphosphate + Acetoacetyl-CoA (R01357, EC 6.2.1.16). Catalysed by acetoacetyl-CoA synthetase: acsA (LPC_1275).
- L-Valine <=> 3-Methyl-2-oxobutanoic acid. L-Valine + H2O + NAD+ <=> 3-Methyl-2-oxobutanoic acid + Ammonia + NADH + H+ (R01434, EC 1.4.1.9). Catalysed by leucine dehydrogenase: LPC_1745.
- 2-Methyl-3-oxopropanoate => Propanoyl-CoA. 2-Methyl-3-oxopropanoate + CoA + NAD+ <=> Propanoyl-CoA + CO2 + NADH + H+ (R00922, EC 1.2.1.27). Catalysed by malonate-semialdehyde dehydrogenase (acetylating) / methylmalonate-semialdehyde dehydrogenase: mmsA (LPC_0149).
- L-3-Aminoisobutanoate <=> (S)-Methylmalonate semialdehyde. L-3-Aminoisobutanoate + 2-Oxoglutarate <=> (S)-Methylmalonate semialdehyde + L-Glutamate (R04188, EC 2.6.1.22). Catalysed by 4-aminobutyrate aminotransferase / (S)-3-amino-2-methylpropionate transaminase / 5-aminovalerate transaminase: gabT (LPC_0315).

The pathway described above: Valine, leucine and isoleucine degradation - Legionella pneumophila Corby
KEGG pathway lpc00280
Class: Metabolism > Amino acid metabolism
